Carbohydrate-active enzymes of one genome, by CAZy family (locus or protein name [GenBank protein]).
Glycoside Hydrolases (GH) in 11 proteins; GlycosylTransferases (GT) in 25 proteins; Carbohydrate-Binding Modules (CBM) in 2 proteins

GH13
  K6T50_18505 (fragment) [QZP39558.1]
  K6T50_16795 [QZP39645.1]
  K6T50_12700 [QZP37137.1]
  K6T50_03165 [QZP38176.1]
GH15
  K6T50_16790 [QZP39644.1]
  K6T50_16775 [QZP39641.1]
GH15+GH15
  K6T50_03170 [QZP38177.1]
GH32
  K6T50_07695 [QZP36234.1]
  K6T50_11650 [QZP36941.1]
GH68
  K6T50_07700 [QZP36235.1]
GH77
  K6T50_03150 (MalQ) [QZP38174.1]
GT2
  K6T50_04700 [QZP38444.1]
  K6T50_16960 [QZP39673.1]
  K6T50_04845 [QZP38473.1]
  K6T50_17175 [QZP39710.1]
  K6T50_13760 [QZP37330.1]
  K6T50_14045 [QZP37381.1]
  K6T50_14820 (AglJ) [QZP37528.1]
  K6T50_14815 [QZP37527.1]
  K6T50_10400 [QZP36715.1]
  K6T50_03555 [QZP38244.1]
GT4
  K6T50_05075 [QZP38516.1]
  K6T50_03155 [QZP39008.1]
  K6T50_05070 [QZP38515.1]
  K6T50_17125 [QZP39701.1]
  K6T50_03580 [QZP38249.1]
  K6T50_13390 [QZP37262.1]
  K6T50_14740 [QZP37512.1]
  K6T50_09185 [QZP36496.1]
  K6T50_03560 [QZP38245.1]
  K6T50_03595 [QZP38252.1]
GT21
  K6T50_04960 [QZP38494.1]
GT66
  K6T50_14730 [QZP37510.1]
GT75
  K6T50_17005 [QZP39680.1]
GT81
  K6T50_14290 [QZP37425.1]
GTnc
  K6T50_14775 [QZP37519.1]
CBM57+CBM57+CBMnc
  K6T50_02815 [QZP38110.1]

Together, these records describe Halobaculum magnesiiphilum NBRC 109044.